Biotin biosynthesis in Xenorhabdus miraniensis

Class: Cofactor biosynthesis. Proteins placed by automatic annotation (unreviewed entries).

Sub-pathway: 7,8-diaminononanoate from 8-amino-7-oxononanoate (SAM route)
Step 1 of 1: adenosylmethionine--8-amino-7-oxononanoate transaminase (EC 2.6.1.62). Genes: bioA (Xmir_02477, A0A2D0JPC4)
  (8S)-8-amino-7-oxononanoate + S-adenosyl-L-methionine = S-adenosyl-4-methylsulfanyl-2-oxobutanoate + (7R,8S)-7,8-diammoniononanoate [RHEA:16861]

Sub-pathway: biotin from 7,8-diaminononanoate
Step 1 of 2: dethiobiotin synthase (EC 6.3.3.3). Genes: bioD (Xmir_02720, A0A2D0JNN8), bioD (Xmir_02473, A0A2D0JPD9)
  (7R,8S)-7,8-diammoniononanoate + CO2 + ATP = (4R,5S)-dethiobiotin + ADP + phosphate + 3 H(+) [RHEA:15805]
Step 2 of 2: biotin synthase (EC 2.8.1.6). Genes: bioB (Xmir_02476, A0A2D0JPF7)
  (4R,5S)-dethiobiotin + (sulfur carrier)-SH + 2 reduced [2Fe-2S]-[ferredoxin] + 2 S-adenosyl-L-methionine = (sulfur carrier)-H + biotin + 2 5'-deoxyadenosine + 2 L-methionine + 2 oxidized [2Fe-2S]-[ferredoxin] [RHEA:22060]

Not placed at a step:
Member: enoyl-[acyl-carrier-protein] reductase (NADH) (EC 1.3.1.9). Genes: Xmir_03234 (A0A2D0JMG7)
  a 2,3-saturated acyl-[ACP] + NAD(+) = a (2E)-enoyl-[ACP] + NADH + H(+) [RHEA:10240]
Member: malonyl-[acyl-carrier protein] O-methyltransferase (EC 2.1.1.197). Genes: bioC (Xmir_02474, A0A2D0JPA2)
  malonyl-[ACP] + S-adenosyl-L-methionine = malonyl-[ACP] methyl ester + S-adenosyl-L-homocysteine [RHEA:17105]
Member: 8-amino-7-oxononanoate synthase (EC 2.3.1.47). Genes: bioF (Xmir_02475, A0A2D0JP92)
  6-carboxyhexanoyl-[ACP] + L-alanine + H(+) = (8S)-8-amino-7-oxononanoate + holo-[ACP] + CO2 [RHEA:42288]
Member: pimeloyl-[acyl-carrier protein] methyl ester esterase (EC 3.1.1.85). Genes: bioH (Xmir_00504, A0A2D0JVI1)
  6-carboxyhexanoyl-[ACP] methyl ester + H2O = 6-carboxyhexanoyl-[ACP] + methanol + H(+) [RHEA:42700]
